EMBL GEMs Legionella londiniensis ATCC 49505: Cysteine Metabolism
Organism: Legionella londiniensis ATCC 49505
9 reactions and 11 genes.
The model file names no subsystems; reactions are grouped by the subsystem or pathway that their identifiers have in BiGG, VMH, KEGG or MetaCyc, so a group may be only a fragment of its pathway.

1. Alanyl aminopeptidase (cys-gly) (AMPTASECG), EC 3.4.13.18
   Cys-Gly + H2O -> L-Cysteine + Glycine  (cytosol)
   Genes: WP_058528334.1 or WP_058528479.1 or WP_058528481.1 or WP_058529896.1

2. Cysteine desulfurase (CYSDSF)
   L-Cysteine -> L-Alanine + Sulfur  (cytosol)
   Genes: WP_058528334.1

3. Sulfate adenyltransferase (SADT2), EC 2.7.7.4
   ATP + GTP + H2O + Sulfate -> Adenosine 5'-phosphosulfate + GDP + Phosphate + Diphosphate  (cytosol)
   Genes: WP_058528170.1

4. Adenylyl-sulfate kinase (ADSK), EC 2.7.1.25
   Adenosine 5'-phosphosulfate + ATP -> ADP + H+ + 3'-Phosphoadenylyl sulfate  (cytosol)

5. Phosphoadenylyl-sulfate reductase (thioredoxin) (PAPSR), EC 1.8.4.8
   3'-Phosphoadenylyl sulfate + Reduced thioredoxin -> 2 H+ + Adenosine 3',5'-bisphosphate + Sulfite + Oxidized thioredoxin  (cytosol)
   Genes: WP_058528815.1 or WP_058529963.1

6. 3',5'-bisphosphate nucleotidase (BPNT), EC 3.1.3.7
   H2O + Adenosine 3',5'-bisphosphate -> AMP + Phosphate  (cytosol)
   Genes: WP_058528780.1

7. Phosphoadenylyl-sulfate reductase (glutaredoxin) (PAPSR2), EC 1.8.4.8
   Glutaredoxin (reduced) + 3'-Phosphoadenylyl sulfate -> Glutaredoxin (oxidized) + 2 H+ + Adenosine 3',5'-bisphosphate + Sulfite  (cytosol)
   Genes: WP_058529107.1

8. Serine O-acetyltransferase (SERAT), EC 2.3.1.30
   Acetyl-CoA + L-Serine <-> O-Acetyl-L-serine + CoA  (cytosol)
   Genes: WP_058529572.1

9. O-acetyl-L-serine sulfhydrylase (SLCYSS), EC 2.5.1.47
   O-Acetyl-L-serine + Thiosulfate -> Acetate + S-Sulfo-L-cysteine  (cytosol)
   Genes: WP_058529964.1